Organism: Cupriavidus lacunae. Proteins placed by automatic annotation (unreviewed entries).

Sub-pathway: (S)-malate from isocitrate
Step 2 of 2: malate synthase (EC 2.3.3.9). Genes: DN412_39105 (A0A370NHK1)
  glyoxylate + acetyl-CoA + H2O = (S)-malate + CoA + H(+) [RHEA:18181]

Pathway: glyoxylate cycle (carbohydrate metabolism) in Cupriavidus lacunae.
